Organism: Limimaricola hongkongensis DSM 17492. Proteins placed by automatic annotation (unreviewed entries).

Member: cytochrome-c oxidase (EC 7.1.1.9). Genes: Lokhon_02739 (A0A017HBF1), Lokhon_01275 (A0A017HDU8), Lokhon_00655 (A0A017HH73)
  4 Fe(II)-[cytochrome c] + O2 + 8 H(+)(in) = 4 Fe(III)-[cytochrome c] + 2 H2O + 4 H(+)(out) [RHEA:11436]
Other members. Genes: Lokhon_00652 (A0A017HFJ1)

Pathway: oxidative phosphorylation (energy metabolism) in Limimaricola hongkongensis DSM 17492.
